MapMan bin: Protein modification > cysteine disulfide formation > endoplasmic reticulum > protein disulfide isomerase (PDI-S)
Species: Erigeron canadensis
Database: MapMan bin assignment (PLAZA 5.0)
Identifier: 18.12.1.6
Parent bin: Protein modification > cysteine disulfide formation > endoplasmic reticulum

Genes assigned to this bin (2):
- ECA234G2827
- ECA236G5052
